Organism: Ananas comosus
Source: MapMan bin assignment (PLAZA 5.0)

Genes assigned to this bin (1):
- Aco026161

MapMan bin: Protein biosynthesis > organelle machinery > mitochondrial ribosome > small ribosomal subunit proteome > component mtRPS19
Identifier: 17.7.1.2.17
Parent bin: Protein biosynthesis > organelle machinery > mitochondrial ribosome > small ribosomal subunit proteome
